Arginine and proline metabolism - Roseinatronobacter sp. S2
KEGG pathway pbae00330
Organism: Roseinatronobacter sp. S2 (Prokaryotes > Bacteria > Alphaproteobacteria > Roseinatronobacter)
The steps and any description are KEGG's general ones. This genome's genes are matched to them by orthology.
Class: Metabolism > Amino acid metabolism

Proline biosynthesis, glutamate => proline (module M00015, complete in this genome)
1. L-Glutamate => L-Glutamyl 5-phosphate. ATP + L-Glutamate <=> ADP + L-Glutamyl 5-phosphate (R00239, EC 2.7.2.11). Catalysed by glutamate 5-kinase: proB (P8S53_09935).
2. L-Glutamyl 5-phosphate => L-Glutamate 5-semialdehyde. L-Glutamate 5-semialdehyde + Orthophosphate + NADP+ <=> L-Glutamyl 5-phosphate + NADPH + H+ (R03313, EC 1.2.1.41). Catalysed by glutamate-5-semialdehyde dehydrogenase: P8S53_09940.
3. L-Glutamate 5-semialdehyde <=> (S)-1-Pyrroline-5-carboxylate. L-Glutamate 5-semialdehyde <=> (S)-1-Pyrroline-5-carboxylate + H2O (R03314). Non-enzymatic.
4. (S)-1-Pyrroline-5-carboxylate <=> L-Proline. L-Proline + NADP+ <=> (S)-1-Pyrroline-5-carboxylate + NADPH + H+ (R01251, EC 1.5.1.2). Catalysed by pyrroline-5-carboxylate reductase: proC (P8S53_11870).

Proline degradation, proline => glutamate (module M00970, complete in this genome)
1. L-Proline => (S)-1-Pyrroline-5-carboxylate. L-Proline + Quinone <=> (S)-1-Pyrroline-5-carboxylate + Hydroquinone (R01253, EC 1.5.5.2). Catalysed by RHH-type transcriptional regulator, proline utilization regulon repressor / proline dehydrogenase / delta 1-pyrroline-5-carboxylate dehydrogenase: putA (P8S53_15330).
2. (S)-1-Pyrroline-5-carboxylate <=> L-Glutamate 5-semialdehyde. L-Glutamate 5-semialdehyde <=> (S)-1-Pyrroline-5-carboxylate + H2O (R03314). Non-enzymatic.
3. L-Glutamate 5-semialdehyde => L-Glutamate. L-Glutamate 5-semialdehyde + NADP+ + H2O <=> L-Glutamate + NADPH + H+ (R13148, EC 1.2.1.88). Catalysed by RHH-type transcriptional regulator, proline utilization regulon repressor / proline dehydrogenase / delta 1-pyrroline-5-carboxylate dehydrogenase: putA.

GABA biosynthesis, eukaryotes, putrescine => GABA (module M00135, partly present)
1. Putrescine => N-Acetylputrescine. Reaction R01156. No gene is listed for this step.
2. N-Acetylputrescine => N4-Acetylaminobutanal. N-Acetylputrescine + H2O + Oxygen <=> N4-Acetylaminobutanal + Ammonia + Hydrogen peroxide (R04025, EC 1.4.3.4). Catalysed by monoamine oxidase: P8S53_02960, P8S53_18885.
3. N4-Acetylaminobutanal => 4-Acetamidobutanoate. N4-Acetylaminobutanal + NAD+ + H2O <=> 4-Acetamidobutanoate + NADH + H+ (R05050, EC 1.2.1.3). Catalysed by aldehyde dehydrogenase (NAD+): P8S53_03070, P8S53_14030, P8S53_19115.
4. 4-Acetamidobutanoate => 4-Aminobutanoate. Reaction R01987. No gene is listed for this step.

Further reactions
  L-Arginine => Agmatine. L-Arginine <=> Agmatine + CO2 (R00566, EC 4.1.1.19). Catalysed by arginine decarboxylase: speA (P8S53_15715).
  gamma-L-Glutamylputrescine => gamma-Glutamyl-gamma-aminobutyraldehyde. gamma-L-Glutamylputrescine + H2O + Oxygen <=> gamma-Glutamyl-gamma-aminobutyraldehyde + Ammonia + Hydrogen peroxide (R07415, EC 1.4.3.-). Catalysed by gamma-glutamylputrescine oxidase: P8S53_12920.
  (S)-1-Pyrroline-5-carboxylate <=> L-Proline. L-Proline + NAD+ <=> (S)-1-Pyrroline-5-carboxylate + NADH + H+ (R01248, EC 1.5.1.2). Catalysed by pyrroline-5-carboxylate reductase: proC.
  L-Arginine => L-Ornithine. L-Arginine + H2O <=> L-Ornithine + Urea (R00551, EC 3.5.3.1). Catalysed by arginase: P8S53_16170.
  4-Guanidinobutanamide => 4-Guanidinobutanoate. 4-Guanidinobutanamide + H2O <=> 4-Guanidinobutanoate + Ammonia (R03180, EC 3.5.1.4). Catalysed by amidase: P8S53_15835.
  L-Arginine => 5-Guanidino-2-oxopentanoate. L-Arginine + Pyruvate <=> 5-Guanidino-2-oxopentanoate + L-Alanine (R08197, EC 2.6.1.84). Catalysed by arginine:pyruvate transaminase: P8S53_05235.
  4-Aminobutyraldehyde => 4-Aminobutanoate. 4-Aminobutyraldehyde + NADP+ + H2O <=> 4-Aminobutanoate + NADPH + H+ (R01986, EC 1.2.1.3). Catalysed by aldehyde dehydrogenase (NAD+): P8S53_03070, P8S53_14030, P8S53_19115.
  4-Aminobutyraldehyde => 4-Aminobutanoate. 4-Aminobutyraldehyde + NAD+ + H2O <=> 4-Aminobutanoate + NADH + H+ (R02549, EC 1.2.1.3). Catalysed by aldehyde dehydrogenase (NAD+): P8S53_03070, P8S53_14030, P8S53_19115.
  Putrescine => 4-Aminobutyraldehyde. Putrescine + Pyruvate <=> 4-Aminobutyraldehyde + L-Alanine (R08714, EC 2.6.1.113). Catalysed by putrescine---pyruvate transaminase: P8S53_06100.
  Agmatine => N1-[(S)-3-amino-3-carboxypropyl]agmatine. N1-[(S)-3-amino-3-carboxypropyl]agmatine + NADP+ + H2O <=> Agmatine + L-Aspartate 4-semialdehyde + NADPH + H+ (R13291, EC 1.5.1.55). Catalysed by carboxyaminopropylagmatine dehydrogenase: P8S53_15720.
  N1-[(S)-3-amino-3-carboxypropyl]agmatine => N1-(3-Aminopropyl)agmatine. N1-[(S)-3-amino-3-carboxypropyl]agmatine <=> N1-(3-Aminopropyl)agmatine + CO2 (R13284, EC 4.1.1.127). Catalysed by carboxyaminopropylagmatine decarboxylase: P8S53_15725.
  N1-(3-Aminopropyl)agmatine => Urea + Spermidine. N1-(3-Aminopropyl)agmatine + H2O <=> Spermidine + Urea (R10347, EC 3.5.3.24). Catalysed by N1-aminopropylagmatine ureohydrolase: speB (P8S53_15730).
  L-Glutamate 5-semialdehyde => L-Glutamate. L-Glutamate 5-semialdehyde + NAD+ + H2O <=> L-Glutamate + NADH + H+ (R00245, EC 1.2.1.88). Catalysed by RHH-type transcriptional regulator, proline utilization regulon repressor / proline dehydrogenase / delta 1-pyrroline-5-carboxylate dehydrogenase: putA.
  (S)-1-Pyrroline-5-carboxylate => L-Glutamate. (S)-1-Pyrroline-5-carboxylate + NAD+ + 2 H2O <=> L-Glutamate + NADH + H+ (R00707, EC 1.2.1.88). Catalysed by RHH-type transcriptional regulator, proline utilization regulon repressor / proline dehydrogenase / delta 1-pyrroline-5-carboxylate dehydrogenase: putA.
  L-1-Pyrroline-3-hydroxy-5-carboxylate => Hydroxyproline. Hydroxyproline + NAD+ <=> L-1-Pyrroline-3-hydroxy-5-carboxylate + NADH + H+ (R03291, EC 1.5.1.2). Catalysed by pyrroline-5-carboxylate reductase: proC.
  L-1-Pyrroline-3-hydroxy-5-carboxylate => Hydroxyproline. Hydroxyproline + NADP+ <=> L-1-Pyrroline-3-hydroxy-5-carboxylate + NADPH + H+ (R03293, EC 1.5.1.2). Catalysed by pyrroline-5-carboxylate reductase: proC.
  L-4-Hydroxyglutamate semialdehyde => L-erythro-4-Hydroxyglutamate. L-erythro-4-Hydroxyglutamate + NADH + H+ <=> L-4-Hydroxyglutamate semialdehyde + NAD+ + H2O (R05051, EC 1.2.1.88). Catalysed by RHH-type transcriptional regulator, proline utilization regulon repressor / proline dehydrogenase / delta 1-pyrroline-5-carboxylate dehydrogenase: putA.
  L-erythro-4-Hydroxyglutamate => (4R)-4-Hydroxy-2-oxoglutarate. L-erythro-4-Hydroxyglutamate + 2-Oxoglutarate <=> (4R)-4-Hydroxy-2-oxoglutarate + L-Glutamate (R05052, EC 2.6.1.1). Catalysed by aspartate aminotransferase: P8S53_11045.
  L-erythro-4-Hydroxyglutamate => (4R)-4-Hydroxy-2-oxoglutarate. D-Aspartate + (4R)-4-Hydroxy-2-oxoglutarate <=> Oxaloacetate + L-erythro-4-Hydroxyglutamate (R05053, EC 2.6.1.21). Catalysed by D-alanine transaminase: P8S53_01330.
  L-1-Pyrroline-3-hydroxy-5-carboxylate => L-erythro-4-Hydroxyglutamate. L-1-Pyrroline-3-hydroxy-5-carboxylate + NAD+ + 2 H2O <=> L-erythro-4-Hydroxyglutamate + NADH + H+ (R04444, EC 1.2.1.88). Catalysed by RHH-type transcriptional regulator, proline utilization regulon repressor / proline dehydrogenase / delta 1-pyrroline-5-carboxylate dehydrogenase: putA.
  L-1-Pyrroline-3-hydroxy-5-carboxylate => L-erythro-4-Hydroxyglutamate. L-1-Pyrroline-3-hydroxy-5-carboxylate + NADP+ + 2 H2O <=> L-erythro-4-Hydroxyglutamate + NADPH + H+ (R04445, EC 1.2.1.88). Catalysed by RHH-type transcriptional regulator, proline utilization regulon repressor / proline dehydrogenase / delta 1-pyrroline-5-carboxylate dehydrogenase: putA.
  D-Proline => 5-Aminopentanoate. 5-Aminopentanoate <=> D-Proline (R02825, EC 1.4.1.12). Catalysed by 2,4-diaminopentanoate dehydrogenase: P8S53_16565.
  Peptide => L-Proline. Peptide + H2O <=> L-Proline + Peptide (R00135, EC 3.4.11.5). Catalysed by proline iminopeptidase: pip (P8S53_06050).
  trans-3-Hydroxy-L-proline => 1-Pyrroline-2-carboxylate. trans-3-Hydroxy-L-proline <=> 1-Pyrroline-2-carboxylate + H2O (R04374, EC 4.2.1.77). Catalysed by trans-L-3-hydroxyproline dehydratase: P8S53_16065.
  cis-3-Hydroxy-L-proline => 1-Pyrroline-2-carboxylate. cis-3-Hydroxy-L-proline <=> 1-Pyrroline-2-carboxylate + H2O (R11625, EC 4.2.1.171). Catalysed by cis-L-3-hydroxyproline dehydratase: P8S53_16060.

Modules complete in this genome
  Proline biosynthesis, glutamate => proline (M00015)
  Proline degradation, proline => glutamate (M00970)
